EMBL GEMs Bacillus acidiceler DSM 18954: Glycolysis / Gluconeogenesis
Organism: Bacillus acidiceler DSM 18954
20 reactions and 35 genes.
The model file names no subsystems; reactions are grouped by the subsystem or pathway that their identifiers have in BiGG, VMH, KEGG or MetaCyc, so a group may be only a fragment of its pathway.

1. Alcohol dehydrogenase (ethanol, NADP) (ALCD2y), EC 1.1.1.1, 1.1.1.184, 1.1.1.2
   Ethanol + NADP+ <=> Acetaldehyde + H+ + NADPH  (cytosol)
   Genes: B6K90_RS06825 [WP_088012000_1] or B6K90_RS11355 [WP_088012864_1] or B6K90_RS18270 [WP_088014201_1]

2. Enolase (ENO), EC 4.2.1.11
   D-Glycerate 2-phosphate <=> H2O + Phosphoenolpyruvate  (cytosol)
   Genes: eno [WP_088014853_1]

3. Pyruvate kinase (PYK), EC 2.7.1.40
   ADP + H+ + Phosphoenolpyruvate => ATP + Pyruvate  (cytosol)
   Genes: B6K90_RS06070 [WP_088011837_1] or pyk [WP_088013437_1]

4. L-lactate dehydrogenase (LDH_L), EC 1.1.1.27
   L-Lactate + NAD+ <=> H+ + NADH + Pyruvate  (cytosol)
   Genes: B6K90_RS02660 [WP_088010974_1]

5. Pyruvate dehydrogenase (PDH), EC 2.3.1.12
   CoA + NAD+ + Pyruvate => Acetyl-CoA + CO2 + NADH  (cytosol)
   Genes: (lpdA [WP_088013092_1] and B6K90_RS12530 [WP_088013093_1] and B6K90_RS12525 [WP_088013116_1]) or (lpdA [WP_088013092_1] and B6K90_RS12530 [WP_088013093_1] and B6K90_RS12525 [WP_088013116_1] and WP_088013117.1)

6. Phosphoenolpyruvate synthase (PPS), EC 2.7.9.2
   ATP + H2O + Pyruvate => AMP + 2 H+ + Phosphoenolpyruvate + Phosphate  (cytosol)
   Genes: WP_088011461.1 or ppsA [WP_088011877_1]

7. Glycine-cleavage complex (GCCc), EC 1.8.1.4
   NAD+ + Dihydrolipolprotein => H+ + NADH + Lipoylprotein  (cytosol)
   Genes: lpdA [WP_088013092_1]

8. Phosphoglycerate mutase (PGM), EC 5.4.2.12
   D-Glycerate 2-phosphate <=> 3-Phospho-D-glycerate  (cytosol)
   Genes: gpmA [WP_088011847_1] or B6K90_RS07900 [WP_088012190_1] or B6K90_RS12325 [WP_088013062_1] or B6K90_RS17370 [WP_088014024_1]

9. Fructose-bisphosphate aldolase (FBA), EC 4.1.2.13
   D-Fructose 1,6-bisphosphate <=> Dihydroxyacetone phosphate + Glyceraldehyde 3-phosphate  (cytosol)
   Genes: lsrF [WP_088011820_1] or B6K90_RS09850 [WP_088012555_1]

10. Triose-phosphate isomerase (TPI), EC 5.3.1.1
   Dihydroxyacetone phosphate <=> Glyceraldehyde 3-phosphate  (cytosol)
   Genes: tpiA [WP_088014855_1]

11. Glyceraldehyde-3-phosphate dehydrogenase (GAPD), EC 1.2.1.59
   Glyceraldehyde 3-phosphate + NAD+ + Phosphate <=> 3-Phospho-D-glyceroyl phosphate + H+ + NADH  (cytosol)
   Genes: gap [WP_088014857_1]

12. Glyceraldehyde-3-phosphate dehydrogenase (NAD(P)+) (phosphorylating) (GAPDi_nadp), EC 1.2.1.59
   3-Phospho-D-glyceroyl phosphate + H+ + NADPH => Glyceraldehyde 3-phosphate + NADP+ + Phosphate  (cytosol)
   Genes: B6K90_RS14065 [WP_088013421_1]

13. Fructose-bisphosphatase (FBP), EC 3.1.3.11
   D-Fructose 1,6-bisphosphate + H2O => D-Fructose 6-phosphate + Phosphate  (cytosol)
   Genes: B6K90_RS05210 [WP_088011683_1] or glpX [WP_088012553_1] or glpX [WP_088014950_1]

14. Phosphofructokinase (PFK), EC 2.7.1.11
   ATP + D-Fructose 6-phosphate => ADP + D-Fructose 1,6-bisphosphate + H+  (cytosol)
   Genes: pfkA [WP_088013438_1]

15. Glucose-6-phosphate isomerase (PGI), EC 5.3.1.9
   D-Glucose 6-phosphate <=> D-Fructose 6-phosphate  (cytosol)
   Genes: B6K90_RS22655 [WP_088014972_1]

16. Glucose-6-phosphate phosphatase (G6PP), EC 3.1.3.9
   D-Glucose 6-phosphate + H2O => D-Glucose + Phosphate  (cytosol)
   Genes: B6K90_RS07300 [WP_088012085_1]

17. Hexokinase (D-glucose:ATP) (HEX1), EC 2.7.1.2
   ATP + D-Glucose => ADP + D-Glucose 6-phosphate + H+  (cytosol)
   Genes: B6K90_RS02645 [WP_088010972_1] or WP_088012642.1

18. Glycogen phosphorylase (GLCP)
   Glycogen + Phosphate => D-Glucose 1-phosphate  (cytosol)
   Genes: B6K90_RS15150 [WP_088013616_1]

19. Glucose-1-phosphate adenylyltransferase (GLGC), EC 2.7.7.27
   ATP + D-Glucose 1-phosphate + H+ => ADPglucose + Diphosphate  (cytosol)
   Genes: B6K90_RS15160 [WP_088013618_1] or B6K90_RS15165 [WP_088013619_1] or galU [WP_088013828_1]

20. Glycogen synthase (ADPGlc) (GLCS1), EC 2.4.1.21
   ADPglucose => ADP + Glycogen + H+  (cytosol)
   Genes: bshA [WP_088010670_1] or glgA [WP_088013617_1]